Amplification and propagation of coagulation cascade

Organism: Canis familiaris
Source: Reactome R-CFA-9769743

Inferred computationally, by protein orthology, from the curated human pathway; names of forms and residue numbers follow that pathway's proteins.

Parent pathway: Coagulation pathway

References, PMID: 32682574, 29332224, 30906986, 11434702, 16673264, 12814644, 19691581, 36098799, 14697207, 30046749, 30919939, 26513704

Steps, following the curated links (steps without a link are placed after those that make their inputs), forming a cycle whose starting point here is arbitrary:

Reaction 1: factor Va + factor Xa -> Va:Xa complex (prothrombinase)
Inputs: factor Xa [extracellular region] + factor Va [extracellular region]
Outputs: FVa:FXa [plasma membrane]
Where:
  factor Xa = complex of F10(235-488), 11xCbxE-3D-F10(41-179), 20 Ca2+
  11xCbxE-3D-F10(41-179): with L-gamma-carboxyglutamic acid at 79, L-gamma-carboxyglutamic acid at 72, L-gamma-carboxyglutamic acid at 69, L-gamma-carboxyglutamic acid at 66, L-gamma-carboxyglutamic acid at 65, L-gamma-carboxyglutamic acid at 60, L-gamma-carboxyglutamic acid at 59, L-gamma-carboxyglutamic acid at 56, L-gamma-carboxyglutamic acid at 54, L-gamma-carboxyglutamic acid at 47, L-gamma-carboxyglutamic acid at 46, (2S,3R)-3-hydroxyaspartic acid at 103
  factor Va = complex of F5(29-737), F5(1574-2224), Ca2+
  FVa:FXa = complex of factor Va, factor Xa
References, PMID: 21555742, 22707727, 35427420, 1525472, 17553804, 3052293, 12070020, 38766652, 14697207, 34894064, 19378973, 12379114, 24014022, 12384508, 39142600, 18587009, 23817575, 33252728, 12163491, 36349261, 18457426, 14750502, 12570161, 22652793, 28782177, 30919939, 18502757, 19765210, 33684942, 2322551, 31102425, 14579355, 15670043, 35440201, 14982929
Follows, from another pathway: TF:FVIIa:FXa ->TF:FVIIa + FXa (in Initiation of coagulation cascade); FVa intermediate -> FVa (in Initiation of coagulation cascade)
Leads to: step 2

Reaction 2: FII -> FIIa + FII activation peptide (FVa:FXa catalyst)
Inputs: 10xCbxE-F2(44-622)
Outputs: activated thrombin (factor IIa) + 10xCbxE-F2(44-327)
Location: extracellular region
Catalysed by: FVa:FXa [plasma membrane], serine-type endopeptidase activity (EC 3.4.21.-)
Inhibitors (-): Va:Xa:Factor Xa inhibitors [plasma membrane]
Where:
  10xCbxE-F2(44-622): with L-gamma-carboxyglutamic acid at 75, L-gamma-carboxyglutamic acid at 72, L-gamma-carboxyglutamic acid at 69, L-gamma-carboxyglutamic acid at 68, L-gamma-carboxyglutamic acid at 63, L-gamma-carboxyglutamic acid at 62, L-gamma-carboxyglutamic acid at 59, L-gamma-carboxyglutamic acid at 57, L-gamma-carboxyglutamic acid at 50, L-gamma-carboxyglutamic acid at 49
  activated thrombin (factor IIa) = complex of 6 Ca2+, F2(364-622), F2(315-363)
  10xCbxE-F2(44-327): with L-gamma-carboxyglutamic acid at 75, L-gamma-carboxyglutamic acid at 72, L-gamma-carboxyglutamic acid at 69, L-gamma-carboxyglutamic acid at 68, L-gamma-carboxyglutamic acid at 63, L-gamma-carboxyglutamic acid at 62, L-gamma-carboxyglutamic acid at 59, L-gamma-carboxyglutamic acid at 57, L-gamma-carboxyglutamic acid at 50, L-gamma-carboxyglutamic acid at 49
  Va:Xa:Factor Xa inhibitors = complex of FVa:FXa, Factor Xa inhibitors
  Factor Xa inhibitors = any of apixaban, betrixaban, edoxaban, Xarelto, eribaxaban
  apixaban = apixaban [Guide to Pharmacology:6390]
  betrixaban = betrixaban [Guide to Pharmacology:9602]
  edoxaban = edoxaban [Guide to Pharmacology:7575]
  Xarelto = rivaroxaban [Guide to Pharmacology:6388]
  eribaxaban = eribaxaban [Guide to Pharmacology:7408]
References, PMID: 19170587, 38963494, 35427420, 36349261, 19297154, 16161994, 21830957, 25352938, 3052293, 26780737, 23809130, 24455237, 12524220, 19378973, 24385535, 31102425, 21434944, 23683607, 24554904, 25855704, 14982929
Leads to: step 3
Leads on, in another pathway, to: factor XIII -> factor XIII cleaved tetramer + 2 factor XIII A activation peptides (in Fibrin formation); activated thrombin (factor IIa) + SERPINC1:HS -> thrombin:SERPINC1:HS (in Regulation of clotting cascade); activated thrombin (factor IIa) + thrombomodulin -> activated thrombin:thrombomodulin (in Regulation of clotting cascade)

Reaction 3: factor V -> factor Va + factor V activation peptide (thrombin catalyst)
Inputs: F5(29-2224)
Outputs: factor Va + F5(738-1573)
Location: extracellular region
Catalysed by: activated thrombin (factor IIa), serine-type endopeptidase activity (EC 3.4.21.-)
Inhibitors (-): SERPINE2:GAG:activated thrombin (factor IIa) [plasma membrane] | Extracellular thrombin inactivating complexes
Where:
  SERPINE2:GAG:activated thrombin (factor IIa) = complex of activated thrombin (factor IIa), SERPINE2:GAG
  SERPINE2:GAG = complex of 2 LOC119878767, GAG
  GAG = glycosaminoglycan
  Extracellular thrombin inactivating complexes = any of activated thrombin (factor IIa):SERPIND1, thrombin:cleaved SERPINC1, SERPINA5:Activated protein C
  activated thrombin (factor IIa):SERPIND1 = complex of SERPIND1, activated thrombin (factor IIa)
  thrombin:cleaved SERPINC1 = complex of cleaved SERPINC1, activated thrombin (factor IIa)
  cleaved SERPINC1 = complex of SERPINC1(33-425), SERPINC1(426-464)
  SERPINA5:Activated protein C = complex of Activated protein C, SERPINA5
  Activated protein C = complex of PROC(212-461), 8xCbxE-3D-PROC(43-197), Ca2+
  8xCbxE-3D-PROC(43-197): with L-gamma-carboxyglutamic acid at 71, L-gamma-carboxyglutamic acid at 68, L-gamma-carboxyglutamic acid at 67, L-gamma-carboxyglutamic acid at 62, L-gamma-carboxyglutamic acid at 61, L-gamma-carboxyglutamic acid at 58, L-gamma-carboxyglutamic acid at 56, L-gamma-carboxyglutamic acid at 49, (2S,3R)-3-hydroxyaspartic acid at 113
References, PMID: 22707727, 12163491, 36746318, 33252728, 28671348, 36862974, 12070020, 3052293, 19765210, 24014022, 33684942, 2322551, 27405668, 38007061, 14982929
Follows, from another pathway: Exocytosis of platelet alpha granule contents (in Platelet degranulation); prothrombin -> activated thrombin (factor IIa) + thrombin activation peptide (Xa catalyst) (in Initiation of coagulation cascade)
Leads to: step 1

Reaction 4: factor IXa associates with cell membrane
Inputs: factor IXa [extracellular region]
Outputs: factor IXa [plasma membrane]
Where:
  factor IXa = complex of 12xCbxE-3D-HC-C178-F9(47-191), HC-C335-F9(227-461)
  12xCbxE-3D-HC-C178-F9(47-191): with L-gamma-carboxyglutamic acid at 86, L-gamma-carboxyglutamic acid at 82, L-gamma-carboxyglutamic acid at 79, L-gamma-carboxyglutamic acid at 76, L-gamma-carboxyglutamic acid at 73, L-gamma-carboxyglutamic acid at 72, L-gamma-carboxyglutamic acid at 67, L-gamma-carboxyglutamic acid at 66, L-gamma-carboxyglutamic acid at 63, L-gamma-carboxyglutamic acid at 61, L-gamma-carboxyglutamic acid at 54, L-gamma-carboxyglutamic acid at 53, (2S,3R)-3-hydroxyaspartic acid at 110, L-cystine (cross-link) at 178
  HC-C335-F9(227-461): with L-cystine (cross-link) at 335
References, PMID: 35722946, 8663165, 33252728, 10777612, 38996207, 3017409, 14722079, 6334517, 14684146, 7929250, 6334516

Reaction 5: FIX is secreted
Inputs: F9(29-461) [endoplasmic reticulum lumen]
Outputs: 12xCbxE-3D-F9(47-461) [extracellular region]
Where:
  12xCbxE-3D-F9(47-461): with L-gamma-carboxyglutamic acid at 86, L-gamma-carboxyglutamic acid at 82, L-gamma-carboxyglutamic acid at 79, L-gamma-carboxyglutamic acid at 76, L-gamma-carboxyglutamic acid at 73, L-gamma-carboxyglutamic acid at 72, L-gamma-carboxyglutamic acid at 67, L-gamma-carboxyglutamic acid at 66, L-gamma-carboxyglutamic acid at 63, L-gamma-carboxyglutamic acid at 61, L-gamma-carboxyglutamic acid at 54, L-gamma-carboxyglutamic acid at 53, (2S,3R)-3-hydroxyaspartic acid at 110
References, PMID: 18449413, 1278421, 9748333, 24112220, 2994716, 659613, 8473289, 20004170, 8148489, 1400370, 33780107, 8679578, 3733688, 39285704, 9007991, 9201971, 31624106, 8855310, 836809, 3262057, 7547952, 7667813, 15219198, 33758337, 12617985, 37164314, 1188846, 3684602, 38072379, 12070021, 6329734
Leads on, in another pathway, to: activation of factor IX (kallikrein catalyst) (in FXIIa, PKa activate coagulation factors); TF:FVIIa converts FX to FXa (in Initiation of coagulation cascade)

Reaction 6: TMEM16F exposes PS, PE on platelets
Inputs: APLs [cytoplasmic side of plasma membrane]
Outputs: APLs [external side of plasma membrane]
Catalysed by: ANO6:ANO6:Ca2+ [plasma membrane], phospholipid scramblase activity
Where:
  APLs = any of PE, PS
  PE = phosphatidylethanolamine zwitterion
  PS = 3-sn-phosphatidyl-L-serine
  ANO6:ANO6:Ca2+ = complex of 2 Ca2+, 2 ANO6
References, PMID: 31015464, 30679690, 23021219, 35978550, 23748496, 26606969, 38492852, 12814644, 26417084, 26481309, 30622179, 23530199, 36098799, 21107324, 37106071, 27810927, 30785399, 31291589, 37573365

Members (10): ANO6, F10, F2, F5, F9, LOC119878767, PROC, SERPINA5, SERPINC1, SERPIND1